RNA polymerase - Suttonella sp. R2A3
KEGG pathway sutr03020
Organism: Suttonella sp. R2A3 (Prokaryotes > Bacteria > other Gammaproteobacteria > Suttonella)
Projected from a reference pathway through KEGG orthologs, so not all of it need apply to this organism.
Class: Genetic Information Processing > Transcription

Genes
rpoB (L0B52_05265): DNA-directed RNA polymerase subunit beta [K03043; EC 2.7.7.6]
rpoC (L0B52_05260): DNA-directed RNA polymerase subunit beta' [K03046; EC 2.7.7.6]
rpoA (L0B52_07855): DNA-directed RNA polymerase subunit alpha [K03040; EC 2.7.7.6]
rpoZ (L0B52_08260): DNA-directed RNA polymerase subunit omega [K03060; EC 2.7.7.6]
